ECM-receptor interaction - Eurytemora carolleeae
KEGG pathway eaf04512
Organism: Eurytemora carolleeae (Eukaryotes > Animals > other Arthropods > Crustaceans)
Derived from the reference map by orthology, which does not show that the pathway is active here.
Class: Environmental Information Processing > Signaling molecules and interaction

The extracellular matrix (ECM) consists of a complex mixture of structural and functional macromolecules and serves an important role in tissue and organ morphogenesis and in the maintenance of cell and tissue structure and function. Specific interactions between cells and the ECM are mediated by transmembrane molecules, mainly integrins and perhaps also proteoglycans, CD36, or other cell-surface-associated components. These interactions lead to a direct or indirect control of cellular activities such as adhesion, migration, differentiation, proliferation, and apoptosis. In addition, integrins function as mechanoreceptors and provide a force-transmitting physical link between the ECM and the cytoskeleton. Integrins are a family of glycosylated, heterodimeric transmembrane adhesion receptors that consist of noncovalently bound alpha- and beta-subunits.

[Interactions and regulation (reference wiring, genes placed by orthology)]
Key: -> activation, -| inhibition, => induced expression, =| repressed expression, --- binding, -+- dissociation, ..> indirect effect, -/- lost interaction, ... state change.
Col4a1 group (Col4a1, 111698352 [COL2A], 111706414 [COL4A], 111696927 [COL9A]) -> mys
LanB2/LanB1/LanA -> mys
Col4a1 group -> mys
LanB2/LanB1/LanA -> mys
111717268 [VTN] -> the complex of 111695212 [ITGA8] + mys
LanB2/LanB1/LanA -> mys
Tsp -> mys
Col4a1 group -> mys
Col4a1 group -> mys
LanB2/LanB1/LanA -> mys
LanB2/LanB1/LanA -> 111702926 [SV2]
Col4a1 group -> mys
Col4a1 group -> mys
LanB2/LanB1/LanA -> mys
111717268 [VTN] -> mys
LanB2/LanB1/LanA -> Dg
LanB2/LanB1/LanA -> mys

[Genes]
111698352: collagen alpha-1(I) chain isoform X1 [K19719]
Col4a1 (111706397): collagen alpha-2(IV) chain [K06237]
111706414: collagen alpha-2(IV) chain [K06237]
111696927: collagen alpha-1(IX) chain isoform X1 [K08131]
LanA (111710858): laminin subunit alpha [K06240]
LanB1 (111702705): laminin subunit beta-1 [K05636]
LanB2 (111695941): laminin subunit gamma-1 [K05635]
Tsp (111699668): cartilage oligomeric matrix protein [K04659]
111717268: matrix metalloproteinase-14 [K06251]
111695212: integrin alpha-PS2 [K06584]
mys (111710210): integrin beta-PS [K05719]
111702926: synaptic vesicle glycoprotein 2B [K06258]
Dg (111694833): dystroglycan [K06265]
